Tetrahydrofolate interconversion in Globisporangium ultimum DAOM BR144

Class: One-carbon metabolism. Proteins placed by automatic annotation (unreviewed entries).

Member: glycine hydroxymethyltransferase (EC 2.1.2.1). Genes: PYU1_G000527 (K3W6D6), PYU1_G013055 (K3X783)
  (6R)-5,10-methylene-5,6,7,8-tetrahydrofolate + glycine + H2O = (6S)-5,6,7,8-tetrahydrofolate + L-serine [RHEA:15481]
Other members. Genes: PYU1_G003665 (K3WFD4), PYU1_G004111 (K3WGN0), PYU1_G005510 (K3WKM9)
